Pathway: RNA degradation - Sturnira hondurensis
KEGG pathway shon03018
Organism: Sturnira hondurensis (Eukaryotes > Animals > Mammals > Chiroptera)
The steps and any description are KEGG's general ones. This genome's genes are matched to them by orthology.
Class: Genetic Information Processing > Folding, sorting and degradation

Interactions and regulation (reference wiring, genes placed by orthology)
Key: -> activation, -| inhibition, => induced expression, =| repressed expression, --- binding, -+- dissociation, ..> indirect effect, -/- lost interaction, ... state change.
PAN2 --- PAN3
PABPC4 group (PABPC4, PABPC5, PABPC1L, PABPC1, PABPC4L, 118984309 [PABPC], 118990515 [PABPC], 118990516 [PABPC]) --- BTG3 group (BTG3, TOB1, BTG1, BTG4, BTG2, TOB2)
PABPC4 group -> PAN3 (binding/association)
PABPC4 group -> CNOT8/CNOT7

Genes
PFKP (118977087): ATP-dependent 6-phosphofructokinase, platelet type [K00850; EC 2.7.1.11]
PFKM (118997453): ATP-dependent 6-phosphofructokinase, muscle type isoform X1 [K00850; EC 2.7.1.11]
PFKL (119000270): ATP-dependent 6-phosphofructokinase, liver type [K00850; EC 2.7.1.11]
PNPT1 (118988393): polyribonucleotide nucleotidyltransferase [K00962; EC 2.7.7.8]
PNLDC1 (118995474): poly(A)-specific ribonuclease [K01148; EC 3.1.13.4]
PARN (119002083): poly(A)-specific ribonuclease [K01148; EC 3.1.13.4]
ENO1 (118998116): alpha-enolase isoform X1 [K01689; EC 4.2.1.11]
ENO3 (119001067): beta-enolase isoform X1 [K01689; EC 4.2.1.11]
ENO2 (119002337): gamma-enolase [K01689; EC 4.2.1.11]
TENT4A (118998673): non-canonical poly(A) RNA polymerase PAPD5/7 [K03514; EC 2.7.7.19]
TENT4B (119001139): non-canonical poly(A) RNA polymerase PAPD5/7 [K03514; EC 2.7.7.19]
EXOSC9 (118980023): exosome complex component RRP45 [K03678]
EXOSC2 (118980161): exosome complex component RRP4 [K03679]
HSPA9 (118997620): stress-70 protein, mitochondrial [K04043]
HSPD1 (118985273): 60 kDa heat shock protein, mitochondrial [K04077; EC 5.6.1.7]
EXOSC1 (118990282): exosome complex component CSL4 [K07573]
CNOT4 (118989117): CCR4-NOT transcription complex subunit 4 isoform X1 [K10643; EC 2.3.2.27]
EXOSC4 (118988867): exosome complex component RRP41 [K11600]
PAN2 (118975878): PAB-dependent poly(A)-specific ribonuclease subunit 2 [K12571; EC 3.1.13.4]
PAN3 (118995807): PAB-dependent poly(A)-specific ribonuclease subunit 3 [K12572]
CNOT3 (119003001): CCR4-NOT transcription complex subunit 3 [K12580]
CNOT8 (118986117): CCR4-NOT transcription complex subunit 7/8 [K12581]
CNOT7 (118993111): CCR4-NOT transcription complex subunit 7/8 [K12581]
DCPS (118981478): m7GpppX diphosphatase [K12584; EC 3.6.1.59]
DIS3 (118978920): exosome complex exonuclease DIS3/RRP44 [K12585; EC 3.1.13.-]
EXOSC8 (118994865): exosome complex component RRP43 [K12586]
EXOSC6 (118999229): exosome complex component MTR3 [K12587]
EXOSC7 (118976128): exosome complex component RRP42 [K12589]
EXOSC5 (118982084): exosome complex component RRP46 [K12590]
EXOSC10 (118986354): exosome complex exonuclease RRP6 [K12591; EC 3.1.13.-]
C1D (118988455): exosome complex protein LRP1 [K12592]
MPHOSPH6 (118983033): M-phase phosphoprotein 6, animal type [K12593]
ZCCHC7 (118979783): protein AIR1/2 [K12597]
MTREX (118981720): exosome RNA helicase MTR4 [K12598; EC 5.6.2.6]
SKIC2 (118979530): antiviral helicase SKI2 [K12599; EC 5.6.2.6]
SKIC3 (118977246): superkiller protein 3 [K12600]
SKIC8 (118991866): WD repeat-containing protein 61 [K12602]
CNOT6L (118990395): CCR4-NOT transcription complex subunit 6 [K12603; EC 3.1.13.4]
CNOT6 (118995105): CCR4-NOT transcription complex subunit 6 [K12603; EC 3.1.13.4]
CNOT1 (118983913): CCR4-NOT transcription complex subunit 1 [K12604]
CNOT2 (118989352): CCR4-NOT transcription complex subunit 2 [K12605]
CNOT9 (118975281): CCR4-NOT transcription complex subunit 9 [K12606]
CNOT10 (119004034): CCR4-NOT transcription complex subunit 10 [K12607]
DCP1A (118983344): mRNA-decapping enzyme 1A isoform X1 [K12610; EC 3.-.-.-]
DCP1B (118999985): mRNA-decapping enzyme 1B [K12611; EC 3.-.-.-]
DCP2 (118977518): mRNA-decapping enzyme subunit 2 [K12613; EC 3.6.1.62]
DDX6 (118994747): probable ATP-dependent RNA helicase DDX6 [K12614; EC 5.6.2.7]
EDC3 (118987756): enhancer of mRNA-decapping protein 3 [K12615]
EDC4 (118983839): enhancer of mRNA-decapping protein 4 [K12616]
PATL1 (118996878): DNA topoisomerase 2-associated protein PAT1 [K12617]
XRN1 (118980974): 5'-3' exoribonuclease 1 isoform X1 [K12618; EC 3.1.13.-]
XRN2 (118994367): 5'-3' exoribonuclease 2 isoform X1 [K12619; EC 3.1.13.-]
LSM1 (118993172): U6 snRNA-associated Sm-like protein LSm1 [K12620]
LSM2 (118987564): U6 snRNA-associated Sm-like protein LSm2 [K12621]
LSM3 (118990660): U6 snRNA-associated Sm-like protein LSm3 [K12622]
LSM4 (118975107): U6 snRNA-associated Sm-like protein LSm4 [K12623]
LSM5 (118983552): U6 snRNA-associated Sm-like protein LSm5 [K12624]
LSM6 (118995420): U6 snRNA-associated Sm-like protein LSm6 [K12625]
LSM7 (118984454): U6 snRNA-associated Sm-like protein LSm7 [K12626]
LSM8 (118999579): U6 snRNA-associated Sm-like protein LSm8 [K12627]
PABPC4 (118977680): polyadenylate-binding protein [K13126]
PABPC5 (118980703): polyadenylate-binding protein [K13126]
118984309: polyadenylate-binding protein [K13126]
PABPC1L (118985979): polyadenylate-binding protein [K13126]
PABPC1 (118988561): polyadenylate-binding protein [K13126]
118990515: polyadenylate-binding protein [K13126]
118990516: polyadenylate-binding protein [K13126]
PABPC4L (118995463): polyadenylate-binding protein [K13126]
DHX36 (118987484): ATP-dependent RNA helicase DHX36 [K14442; EC 5.6.2.6]
BTG3 (118993301): protein Tob/BTG [K14443]
TOB1 (118994244): protein Tob/BTG [K14443]
BTG1 (118999926): protein Tob/BTG [K14443]
BTG4 (119000511): protein Tob/BTG [K14443]
BTG2 (119001647): protein Tob/BTG [K14443]
TOB2 (119002173): protein Tob/BTG [K14443]
NUDT16 (118997574): U8 snoRNA-decapping enzyme [K16855; EC 3.6.1.62, 3.6.1.64]
DIS3L (118992333): DIS3-like exonuclease 1 [K18681; EC 3.1.13.-]
